A KEGG organism pathway
Organism: Orbus sturtevantii (Prokaryotes > Bacteria > other Gammaproteobacteria > Orbus)
Genes are placed on KEGG's reference pathway by orthology. The organism may not use every step.
Only part of this genome's gene assignments is listed here.

Reactions
- Adenylyl-[sulfur-carrier protein] => Thiocarboxy-[sulfur-carrier protein]. [Enzyme]-S-sulfanylcysteine + Adenylyl-[sulfur-carrier protein] + Reduced acceptor <=> AMP + Thiocarboxy-[sulfur-carrier protein] + [Enzyme]-cysteine + Acceptor (R07461, EC 2.8.1.4). Catalysed by tRNA uracil 4-sulfurtransferase: thiI (RHO12_06920).
- Thiamin monophosphate => Thiamine. Thiamin monophosphate + H2O <=> Thiamine + Orthophosphate (R02135, EC 3.1.3.100). Catalysed by ribosome biogenesis GTPase / thiamine phosphate phosphatase: rsgA (RHO12_07060).
- Thiamin diphosphate => Thiamin monophosphate. Thiamin diphosphate + H2O <=> Thiamin monophosphate + Orthophosphate (R00615, EC 3.6.1.-). Catalysed by ribosome biogenesis GTPase / thiamine phosphate phosphatase: rsgA.
- Thiamin diphosphate => Thiamin triphosphate. Thiamin diphosphate + ADP <=> Thiamin triphosphate + AMP (R11319, EC 2.7.4.3). Catalysed by adenylate kinase: adk (RHO12_08965).
- D-Glyceraldehyde 3-phosphate + Pyruvate => 1-Deoxy-D-xylulose 5-phosphate. Pyruvate + D-Glyceraldehyde 3-phosphate <=> 1-Deoxy-D-xylulose 5-phosphate + CO2 (R05636, EC 2.2.1.7). Catalysed by 1-deoxy-D-xylulose-5-phosphate synthase: dxs (RHO12_12285).

This pathway is Thiamine metabolism - Orbus sturtevantii.
KEGG pathway osv00730
Class: Metabolism > Metabolism of cofactors and vitamins
